L-histidine degradation into L-glutamate in Acinetobacter calcoaceticus

Class: Amino-acid degradation. Proteins placed by automatic annotation (unreviewed entries).

Sub-pathway: N-formimidoyl-L-glutamate from L-histidine
Step 1 of 3: histidine ammonia-lyase (EC 4.3.1.3). Genes: hutH (EC844_11295, A0A4R1XSV5)
  L-histidine = trans-urocanate + NH4(+) [RHEA:21232]
Step 2 of 3: urocanate hydratase (EC 4.2.1.49). Genes: hutU (EC844_12929, A0A4R1XDT6)
  4-imidazolone-5-propanoate = trans-urocanate + H2O [RHEA:13101]
Step 3 of 3: imidazolonepropionase (EC 3.5.2.7). Genes: hutI (EC844_12930, A0A4R1XBT6)
  4-imidazolone-5-propanoate + H2O = N-formimidoyl-L-glutamate [RHEA:23660]

Sub-pathway: L-glutamate from N-formimidoyl-L-glutamate (hydrolase route)
Step 1 of 1: formimidoylglutamase (EC 3.5.3.8). Genes: hutG (EC844_12931, A0A4V2QZL0)
  N-formimidoyl-L-glutamate + H2O = formamide + L-glutamate [RHEA:22492]
